Formation of RNA Pol II elongation complex

Organism: Mus musculus
Source: Reactome R-MMU-112382; GO: transcription elongation by RNA polymerase II (GO:0006368)

Inferred computationally, by protein orthology, from the curated human pathway; names of forms and residue numbers follow that pathway's proteins.

Part of: RNA Polymerase II Transcription Elongation

Evidence (PubMed): 12676794

Steps in order:

Step 1. Hyperphosphorylation (Ser2) of RNA Pol II CTD by P-TEFb complex
Equation: P-TEFb complex + 11 ATP + EAF1 + DSIF:NELF:early elongation complex + AFF4 + MLLT1 + EAF2 + MLLT3 + ELL -> Early elongation complex with hyperphosphorylated Pol II CTD + 11 ADP + Cap Binding Complex (CBC)
Takes place in: nucleoplasm
Enzyme or catalyst: P-TEFb complex, protein serine/threonine kinase activity (active unit: CDK9) (EC 2.7.11.-)
Where:
  P-TEFb complex = complex of CCNT1,CCNT2,CCNK, CDK9
  CCNT1,CCNT2,CCNK = any of CCNK, CCNT1, CCNT2
  DSIF:NELF:early elongation complex = complex of NELF complex, RNA Pol II (hypophosphorylated) complex bound to DSIF protein
  NELF complex = complex of NELFB, NELFCD, NELFA, NELFE
  RNA Pol II (hypophosphorylated) complex bound to DSIF protein = complex of RNA Pol II (hypophosphorylated):capped pre-mRNA complex, DSIF complex
  RNA Pol II (hypophosphorylated):capped pre-mRNA complex = complex of capped pre-mRNA, CTDP1, Cap Binding Complex (CBC), RNA Polymerase II holoenzyme complex (hypophosphorylated):TFIIF complex
  Cap Binding Complex (CBC) = complex of NCBP1, NCBP2
  RNA Polymerase II holoenzyme complex (hypophosphorylated):TFIIF complex = complex of POLR2D, POLR2L, POLR2G, POLR2F, POLR2K, TFIIF, p-S5(CTD)-POLR2A (Polr2a), POLR2E, POLR2I, POLR2J, POLR2B, POLR2H, POLR2C
  TFIIF = complex of GTF2F2, GTF2F1
  p-S5(CTD)-POLR2A (Polr2a): with O-phospho-L-serine at 1843, O-phospho-L-serine at 1850, O-phospho-L-serine at 1857, O-phospho-L-serine at 1864, O-phospho-L-serine at 1871, O-phospho-L-serine at 1878, O-phospho-L-serine at 1892, O-phospho-L-serine at 1899, O-phospho-L-serine at 1906, O-phospho-L-serine at 1913, O-phospho-L-serine at 1920, O-phospho-L-serine at 1927, O-phospho-L-serine at 1934
  DSIF complex = complex of p-SUPT5H (Supt5), SUPT4H1 (Supt4a)
  p-SUPT5H (Supt5): with phosphorylated residue
  Early elongation complex with hyperphosphorylated Pol II CTD = complex of template:capped transcript hybrid, P-TEFb complex, NELF complex, DSIF complex, CTDP1, EAF1, AFF4, MLLT1, RNA Polymerase II holoenzyme complex (hyperphosphorylated):TFIIF complex, EAF2, MLLT3, ELL
  RNA Polymerase II holoenzyme complex (hyperphosphorylated):TFIIF complex = complex of RNA Polymerase II holoenzyme complex (hyperphosphorylated), TFIIF
  RNA Polymerase II holoenzyme complex (hyperphosphorylated) = complex of p-S2,S5(CTD)-POLR2A (Polr2a), POLR2D, POLR2L, POLR2G, POLR2E, POLR2I, POLR2J, POLR2F, POLR2B, POLR2K, POLR2H, POLR2C
  p-S2,S5(CTD)-POLR2A (Polr2a): with O-phospho-L-serine at 1843, O-phospho-L-serine at 1847, O-phospho-L-serine at 1850, O-phospho-L-serine at 1857, O-phospho-L-serine at 1861, O-phospho-L-serine at 1864, O-phospho-L-serine at 1868, O-phospho-L-serine at 1871, O-phospho-L-serine at 1875, O-phospho-L-serine at 1878, O-phospho-L-serine at 1882, O-phospho-L-serine at 1889, O-phospho-L-serine at 1892, O-phospho-L-serine at 1896, O-phospho-L-serine at 1899, O-phospho-L-serine at 1906, O-phospho-L-serine at 1910, O-phospho-L-serine at 1913, O-phospho-L-serine at 1917, O-phospho-L-serine at 1920, O-phospho-L-serine at 1924, O-phospho-L-serine at 1927, O-phospho-L-serine at 1931, O-phospho-L-serine at 1934
Evidence (PubMed): 9857195, 10733565, 20159561
Follows, from another pathway: Formation of P-TEFb complex (in RNA Polymerase II Pre-transcription Events); Formation of DSIF:NELF:early elongation complex (in Formation of the Early Elongation Complex)
Next: step 2

Step 2. Recruitment of elongation factors to form elongation complex
Equation: Early elongation complex with hyperphosphorylated Pol II CTD + TCEA1 + Elongin Complex + IWS1 + FACT complex + PAF1C + TFIIH + SUPT6H -> Elongation complex
Takes place in: nucleoplasm
Where:
  Elongin Complex = complex of Eloa, Elongin B:C complex
  Elongin B:C complex = complex of Eloc, Elob
  FACT complex = complex of SSRP1, Supt16h (Supt16)
  PAF1C = complex of CDC73, Skic8, CTR9, PAF1, LEO1, Ghost homologue of RTF1
  TFIIH = complex of GTF2H1, GTF2H3, GTF2H5, GTF2H4, CAK, ERCC2, ERCC3, GTF2H2
  CAK = complex of CDK7, CCNH, MNAT1
  Elongation complex = complex of Early elongation complex with hyperphosphorylated Pol II CTD, TCEA1, Elongin Complex, IWS1, FACT complex, PAF1C, TFIIH, SUPT6H
Evidence (PubMed): 19952111, 26659056, 17234882, 12676794
Follows, from another pathway: Formation of FACT complex (in RNA Polymerase II Pre-transcription Events); Formation of Elongin complex (in RNA Polymerase II Pre-transcription Events)
Leads on, in another pathway, to: Addition of nucleotides leads to transcript elongation (in RNA Polymerase II Transcription Elongation)

Genes (56): Aff4, Ccnh, Ccnk, Ccnt1, Ccnt2, Cdc73, Cdk7, Cdk9, Ctdp1, Ctr9, Eaf1, Eaf2, Ell, Eloa, Elob, Eloc, Ercc2, Ercc3, Gtf2f1, Gtf2f2, Gtf2h1, Gtf2h2, Gtf2h3, Gtf2h4, Gtf2h5, Iws1, Leo1, Mllt1, Mllt3, Mnat1, Ncbp1, Ncbp2, Nelfa, Nelfb, Nelfcd, Nelfe, Paf1, Polr2a, Polr2b, Polr2c, Polr2d, Polr2e, Polr2f, Polr2g, Polr2h, Polr2i, Polr2j, Polr2k, Polr2l, Skic8, Ssrp1, Supt16, Supt4a, Supt5, Supt6, Tcea1